Organism: Setaria viridis
Source: MapMan bin assignment (PLAZA 5.0)

Genes assigned to this bin (2):
- LOC117839549 (probable methionine--tRNA ligase)
- Sevir.2G161600

MapMan bin: Enzyme classification > EC_6 ligases > EC_6.1 ligase forming carbon-oxygen bond
Identifier: 50.6.1
Parent bin: Enzyme classification > EC_6 ligases
